# Fanconi anemia complementation group W

Organism: Mus musculus
Source: Rat Genome Database disease ontology annotations
Evidence codes: ISO sequence orthology

A Fanconi anemia that has material basis in compound heterozygous mutation in the RFWD3 gene on chromosome 16q23.

Genes annotated directly (1):
- Rfwd3 (ring finger and WD repeat domain 3): ISO from OMIM; ISO from ClinVar PMID:17576681

Identifier: DOID:0060978
Synonyms: FANCW; RFWD3-RELATED CONDITION
Parent terms: is a autosomal recessive disease; is a Fanconi anemia
